Gut microbiome atlas model msp_0613: Glycerophospholipid metabolism
Organism: unclassified Catabacter (metagenomic species pangenome msp_0613)
14 reactions.
The model file names no subsystems; reactions are grouped by the subsystem or pathway that their identifiers have in BiGG, VMH, KEGG or MetaCyc, so a group may be only a fragment of its pathway.

- H2O + Glycerophosphocholine → Glycerol-3-phosphate + Choline in the cytosol. sn-Glycero-3-phosphocholine glycerophosphohydrolase (EC 3.1.4.2, 3.1.4.46), no gene assigned.
- FAD + Glycerol-3-phosphate ⇌ Glycerone-phosphate + FADH2 in the cytosol. sn-Glycerol-3-phosphate:(acceptor) 2-oxidoreductase (EC 1.1.99.5), no gene assigned.
- NADH + H+ + Glycerone-phosphate → NAD + Glycerol-3-phosphate in the cytosol. sn-Glycerol-3-phosphate:NAD+ 2-oxidoreductase (EC 1.1.1.8, 1.1.1.94, 1.1.1.261), no gene assigned.
- Glycerol-3-phosphate + CDP-diacylglycerol → CMP + Phosphatidylglycerophosphate in the cytosol. CDPdiacylglycerol:sn-glycerol-3-phosphate 3-phosphatidyltransferase (EC 2.7.8.5), no gene assigned.
- NADPH + H+ + Glycerone-phosphate → NADP + Glycerol-3-phosphate in the cytosol. sn-Glycerol-3-phosphate:NADP+ 2-oxidoreductase (EC 1.1.1.261, 1.1.1.94), no gene assigned.
- H2O + Glycerophosphoethanolamine → Glycerol-3-phosphate + Aminoethanol in the cytosol. sn-Glycero-3-phosphoethanolamine glycerophosphohydrolase (EC 3.1.4.2, 3.1.4.46), no gene assigned.
- CTP + 1,2-diacyl-sn-glycerol 3-phosphate ⇌ PPi + CDP-diacylglycerol in the cytosol. CTP:phosphatidate cytidyltransferase (EC 2.7.7.41), no gene assigned.
- CDP-diacylglycerol + Phosphatidylglycerol → CMP + Cardiolipin in the cytosol. rxn06081 (EC 2.7.8.-), no gene assigned.
- S-Adenosyl-L-methionine + Phosphoethanolamine → S-Adenosyl-homocysteine + H+ + N-Methylethanolamine phosphate in the cytosol. S-Adenosyl-L-methionine:ethanolamine-phosphate N-methyltransferase (EC 2.1.1.103), no gene assigned.
- S-Adenosyl-homocysteine + H+ + Phosphocholine → S-Adenosyl-L-methionine + Phosphodimethylethanolamine in the cytosol. S-Adenosyl-L-methionine:phosphodimethylethanolamine (EC 2.1.1.103), no gene assigned.
- S-Adenosyl-L-methionine + N-Methylethanolamine phosphate → S-Adenosyl-homocysteine + H+ + Phosphodimethylethanolamine in the cytosol. S-Adenosyl-L-methionine:methylethanolamine phosphate (EC 2.1.1.103), no gene assigned.
- S-Adenosyl-homocysteine + H+ + Lecithin → S-Adenosyl-L-methionine + Phosphatidyl-N-dimethylethanolamine in the cytosol. S-Adenosyl-L-methionine:phosphatidyl-N-methylethanolamine (EC 2.1.1.71), no gene assigned.
- S-Adenosyl-L-methionine + Phosphatidylethanolamine → S-Adenosyl-homocysteine + H+ + Phosphatidyl-N-methylethanolamine in the cytosol. S-Adenosyl-L-methionine:phosphatidylethanolamine N-methyltransferase (EC 2.1.1.17), no gene assigned.
- S-Adenosyl-L-methionine + Phosphatidyl-N-methylethanolamine ⇌ S-Adenosyl-homocysteine + Phosphatidyl-N-dimethylethanolamine in the cytosol. S-Adenosyl-L-methionine:phosphatidyl-N-methylethanolamine (EC 2.1.1.71), no gene assigned.